# Chromatin organisation > DNA methylation > RNA-directed DNA methylation (RdDM) pathway > RNA polymerase-IV-positioning factor (SHH)

Organism: Oryza sativa ssp. indica
Source: MapMan bin assignment (PLAZA 5.0)

Genes assigned to this bin (1):
- OsR498G0612368500.01

Identifier: 12.5.1.7
Parent bin: Chromatin organisation > DNA methylation > RNA-directed DNA methylation (RdDM) pathway
